Organism: Chenopodium quinoa
Source: MapMan bin assignment (PLAZA 5.0)

Glutamine-dependent synthetase (3):
- LOC110682208 (asparagine synthetase [glutamine-hydrolyzing] 2)
- LOC110683293 (asparagine synthetase [glutamine-hydrolyzing] 1-like)
- LOC110717369 (asparagine synthetase [glutamine-hydrolyzing] 2-like)

L-asparaginase (3):
AUR62032135, LOC110711251, LOC110722236

Aminotransaminase (2):
AUR62000174, AUR62039836

Omega-amidase (5):
- AUR62028997
- LOC110684371 (omega-amidase, chloroplastic-like)
- LOC110688104 (omega-amidase, chloroplastic-like)
- LOC110705390 (omega-amidase, chloroplastic-like)
- LOC110710150 (omega-amidase, chloroplastic-like)

MapMan bin: Amino acid metabolism > biosynthesis > aspartate family > asparagine
Identifier: 4.1.2.1
Parent bin: Amino acid metabolism > biosynthesis > aspartate family
Child terms with annotated genes: Amino acid metabolism > biosynthesis > aspartate family > asparagine > glutamine-dependent asparagine synthetase (3); Amino acid metabolism > biosynthesis > aspartate family > asparagine > L-asparaginase (3); Amino acid metabolism > biosynthesis > aspartate family > asparagine > asparagine aminotransaminase (2); Amino acid metabolism > biosynthesis > aspartate family > asparagine > omega-amidase (5)
